CMP-KDO biosynthesis II (from D-arabinose 5-phosphate)

Organism: Salvia hispanica
Source: Plant Reactome R-SHI-1119532; GO: purine deoxyribonucleotide biosynthetic process (GO:0009153)

Inferred computationally, by protein orthology, from the curated rice pathway; names of forms and residue numbers follow that pathway's proteins.

Part of: Carbohydrate metabolism

Steps (the source gives no order):

Step 1: 2-dehydro-3-deoxyphosphooctonate aldolase
Equation: D-arabinose 5-phosphate + H2O + PEP -> 3-deoxy-D-manno-octulosonate 8-P + Pi
Takes place in: cytosol
Enzyme or catalyst: g34465, 3-deoxy-8-phosphooctulonate synthase activity (EC 2.5.1.55)
Where:
  D-arabinose 5-phosphate = aldehydo-D-arabinose 5-phosphate
  PEP = phosphonatoenolpyruvate
  3-deoxy-D-manno-octulosonate 8-P = 8-phospho-3-deoxy-D-manno-oct-2-ulosonic acid

Step 2: 3-deoxy-manno-octulosonate cytidylyltransferase
Equation: 3-deoxy-D-manno-octulosonate + CTP -> CMP-3-deoxy-D-manno-octulosonate + PPi
Takes place in: cytosol
Enzyme or catalyst: Homologues of 3-deoxy-manno-octulosonate cytidylyltransferase (LOC_OS05G48750.1), 3-deoxy-manno-octulosonate cytidylyltransferase activity (EC 2.7.7.38)
Where:
  3-deoxy-D-manno-octulosonate = keto-3-deoxy-D-manno-octulosonic acid
  CMP-3-deoxy-D-manno-octulosonate = CMP-3-deoxy-alpha-D-manno-octulosonic acid
  Homologues of 3-deoxy-manno-octulosonate cytidylyltransferase (LOC_OS05G48750.1) = any of g35286, g25010

Participating genes (3): g25010, g34465, g35286